One subsystem of EMBL GEMs Streptobacillus hongkongensis DSM 26322, a genome-scale metabolic model of Streptobacillus hongkongensis DSM 26322: 6 reactions and 6 genes.
The model file names no subsystems; reactions are grouped by the subsystem or pathway that their identifiers have in BiGG, VMH, KEGG or MetaCyc, so a group may be only a fragment of its pathway.

1. Aspartate-semialdehyde dehydrogenase, EC 1.2.1.11
   L-Aspartate 4-semialdehyde + NADP+ + Phosphate <=> 4-Phospho-L-aspartate + H+ + NADPH  (cytosol)
   Genes: WP_066895187.1

2. Aspartate kinase, EC 2.7.2.4
   L-Aspartate + ATP <=> 4-Phospho-L-aspartate + ADP  (cytosol)
   Genes: WP_066895179.1

3. Diaminopimelate epimerase, EC 5.1.1.7
   LL-2,6-Diaminoheptanedioate <=> Meso-2,6-Diaminoheptanedioate  (cytosol)
   Genes: WP_082752649.1

4. Dihydrodipicolinate synthase
   L-Aspartate 4-semialdehyde + Pyruvate => 2,3-Dihydrodipicolinate + H+ + 2 H2O  (cytosol)
   Genes: WP_066895183.1

5. Dihydrodipicolinate reductase (NADPH), EC 1.3.1.26
   2,3-Dihydrodipicolinate + H+ + NADPH => NADP+ + 2,3,4,5-Tetrahydrodipicolinate  (cytosol)
   Genes: WP_066896831.1

6. Phospho-L-threonine phosphatase (periplasmic), EC 3.1.3
   H2O + L-Threonine O-3-phosphate => Phosphate + L-Threonine  (periplasm)
   Genes: WP_066895247.1

Subsystem: Threonine and Lysine Metabolism